KBase model GCF_000725425.1: Amino sugar and nucleotide sugar metabolism
Organism: Palaeococcus pacificus DY20341
8 reactions and 5 genes.
The model file names no subsystems; reactions are grouped by the subsystem or pathway that their identifiers have in BiGG, VMH, KEGG or MetaCyc, so a group may be only a fragment of its pathway.

reaction | equation | compartment | EC | gene rule | PMID
Acetyl-CoA:D-glucosamine-1-phosphate N-acetyltransferase | Acetyl-CoA + D-Glucosamine1-phosphate → CoA + H+ + N-Acetyl-D-glucosamine1-phosphate | cytosol | 2.3.1.157 | glmU | -
UTP:N-acetyl-alpha-D-glucosamine-1-phosphate uridylyltransferase | UTP + N-Acetyl-D-glucosamine1-phosphate ⇌ PPi + UDP-N-acetylglucosamine | cytosol | 2.7.7.23 | glmU | -
UDP-N-acetyl-D-glucosamine 2-epimerase | H2O + UDP-N-acetylglucosamine → UDP + N-Acetyl-D-mannosamine | cytosol | 3.2.1.183, 5.1.3.14 | wecB | -
UDP-N-acetyl-D-glucosamine 4-epimerase | UDP-N-acetylglucosamine ⇌ UDP-N-acetyl-D-galactosamine | cytosol | 5.1.3.2, 5.1.3.7 | PAP_RS09670 and PAP_RS04710 | -
UDP-N-acetyl-D-glucosamine 2-epimerase | UDP-N-acetylglucosamine ⇌ UDP-N-acetyl-D-mannosamine | cytosol | 5.1.3.14 | wecB | -
Phosphoenolpyruvate:UDP-N-acetyl-D-glucosamine 1-carboxyvinyl-transferase | UDP-N-acetylglucosamine + Phosphoenolpyruvate → Phosphate + UDP-N-acetylglucosamine enolpyruvate | cytosol | 2.5.1.7 | - | -
UDP-N-acetylmuramate:NADP+ oxidoreductase | NADPH + H+ + UDP-N-acetylglucosamine enolpyruvate → NADP + UDP-MurNAc | cytosol | 1.1.1.158, 1.3.1.98 | - | -
D-Glucosamine 1-phosphate 1,6-phosphomutase | D-Glucosamine1-phosphate ⇌ D-Glucosamine phosphate | cytosol | 5.4.2.10 | glmM and glmM | -

Genes: wecB, PAP_RS09670, PAP_RS04710, glmU, glmM